# Acarbose and validamycin biosynthesis - Gemella haemolysans
KEGG pathway gha00525
Organism: Gemella haemolysans (Prokaryotes > Bacteria > Bacilli > Gemella)
The steps and any description are KEGG's general ones. This genome's genes are matched to them by orthology.
Only part of this genome's gene assignments is listed here.
Class: Metabolism > Biosynthesis of other secondary metabolites

Reactions:
dTDP-glucose => dTDP-4-oxo-6-deoxy-D-glucose. dTDP-glucose <=> dTDP-4-oxo-6-deoxy-D-glucose + H2O (R06513, EC 4.2.1.46). Catalysed by dTDP-glucose 4,6-dehydratase: rmlB (NCTC10459_00082).
